Pathway: C5-Branched dibasic acid metabolism - Mycolicibacterium grossiae
KEGG pathway mgro00660
Organism: Mycolicibacterium grossiae (Prokaryotes > Bacteria > Actinomycetota > Mycolicibacterium)
Derived from the reference map by orthology, which does not show that the pathway is active here.
Class: Metabolism > Carbohydrate metabolism

## Isoleucine biosynthesis, pyruvate => 2-oxobutanoate (module M00535, partly present)
Step 1: Pyruvate => (R)-2-Methylmalate. Reaction R07399. No gene is listed for this step.
Step 2: (R)-2-Methylmalate <=> 2-Methylmaleate. (R)-2-Methylmalate <=> 2-Methylmaleate + H2O (R03896, EC 4.2.1.35). Catalysed by 3-isopropylmalate/(R)-2-methylmalate dehydratase large subunit: leuC (FZ046_15785); 3-isopropylmalate/(R)-2-methylmalate dehydratase small subunit: leuD (FZ046_15790).
Step 3: 2-Methylmaleate <=> D-erythro-3-Methylmalate. 2-Methylmaleate + H2O <=> D-erythro-3-Methylmalate (R03898, EC 4.2.1.35). Catalysed by 3-isopropylmalate/(R)-2-methylmalate dehydratase large subunit: leuC; 3-isopropylmalate/(R)-2-methylmalate dehydratase small subunit: leuD.
Step 4: D-erythro-3-Methylmalate <=> 2-Oxobutanoate. 2-Oxobutanoate + CO2 + NADH + H+ <=> D-erythro-3-Methylmalate + NAD+ (R00994, EC 1.1.1.85). Catalysed by 3-isopropylmalate dehydrogenase: FZ046_15735.

## Further reactions
- Pyruvate => (S)-2-Acetolactate. (S)-2-Acetolactate + CO2 <=> 2 Pyruvate (R00226, EC 2.2.1.6). Catalysed by acetolactate synthase I/II/III large subunit: FZ046_06740, FZ046_12865, FZ046_15675, FZ046_22850; acetolactate synthase I/III small subunit: ilvN (FZ046_15680).
- Itaconate <=> Itaconyl-CoA. ATP + Itaconate + CoA <=> ADP + Orthophosphate + Itaconyl-CoA (R02404, EC 6.2.1.5). Catalysed by succinyl-CoA synthetase alpha subunit: sucD (FZ046_00570); succinyl-CoA synthetase beta subunit: sucC (FZ046_00575).
- Itaconyl-CoA <=> Itaconate. Succinyl-CoA + Itaconate <=> Succinate + Itaconyl-CoA (R02407, EC 2.8.3.-). Catalysed by itaconate CoA-transferase: FZ046_24485.
- (S)-2-Methylmalate <=> (3S)-Citramalyl-CoA. Succinyl-CoA + (S)-2-Methylmalate <=> Succinate + (3S)-Citramalyl-CoA (R03154, EC 2.8.3.22). Catalysed by itaconate CoA-transferase: FZ046_24485.

## Compounds on the reference map, across all species
Pyruvate; Acetyl-CoA; L-Glutamate; 2-Oxoglutarate; Acetate; Glyoxylate; Propanoyl-CoA; 2-Oxobutanoate; cis-Aconitate; Itaconate; Itaconyl-CoA; 4-Methylene-L-glutamate; (R)-Acetoin; (3S)-Citramalyl-CoA; 4-Methylene-L-glutamine; Mesaconate; 2-Methylmaleate; trans-Aconitate; (R)-2-Methylmalate; (S)-2-Methylmalate; 2-Hydroxyglutarate; Propanoyl phosphate; L-threo-3-Methylaspartate; (S)-2-Acetolactate; L-erythro-3-Methylmalyl-CoA; 2-Methylfumaryl-CoA; L-threo-3-Methylmalate; Methyloxaloacetate; D-threo-3-Methylmalate; D-erythro-3-Methylmalate; Parapyruvate; 4-Hydroxy-4-methylglutamate; 4-Methylene-2-oxoglutarate; 4-Methyl-L-glutamate; 2-Hydroxyparaconate

## Related pathways
- Glycolysis / Gluconeogenesis; Citrate cycle (TCA cycle); Alanine, aspartate and glutamate metabolism; Valine, leucine and isoleucine biosynthesis; Pyruvate metabolism; Propanoate metabolism; Nicotinate and nicotinamide metabolism
